Phenazine biosynthesis - Pusillimonas sp. T7-7
KEGG pathway put00405
Organism: Pusillimonas sp. T7-7 (Prokaryotes > Bacteria > Betaproteobacteria > Pusillimonas)
Derived from the reference map by orthology, which does not show that the pathway is active here.
Only part of this genome's gene assignments is listed here.
Class: Metabolism > Biosynthesis of other secondary metabolites

Reactions
* 5-Methylphenazine-1-carboxylate => Pyocyanine. 5-Methylphenazine-1-carboxylate + NADH + Oxygen <=> Pyocyanine + NAD+ + CO2 + H2O (R11346, EC 1.14.13.218). Catalysed by 5-methylphenazine-1-carboxylate 1-monooxygenase: PT7_0833.
* Chorismate => Anthranilate. Chorismate + L-Glutamine <=> Anthranilate + Pyruvate + L-Glutamate (R00986, EC 4.1.3.27). Catalysed by anthranilate synthase component I: PT7_2533; anthranilate synthase component II: PT7_2534.
* Phenazine-1-carboxylate => 1-Hydroxyphenazine. Phenazine-1-carboxylate + NADH + Oxygen + H+ <=> 1-Hydroxyphenazine + NAD+ + CO2 + H2O (R11578, EC 1.14.13.218). Catalysed by 5-methylphenazine-1-carboxylate 1-monooxygenase: PT7_0833.
